Organism: Roseovarius lutimaris. Proteins placed by automatic annotation (unreviewed entries).

Sub-pathway: GMP from XMP (L-Gln route)
Step 1 of 1: GMP synthase (glutamine-hydrolyzing) (EC 6.3.5.2). Genes: guaA (SAMN04487859_101291, A0A1I4YJP5)
  XMP + L-glutamine + ATP + H2O = GMP + L-glutamate + AMP + diphosphate + 2 H(+) [RHEA:11680]

Pathway: GMP biosynthesis (purine metabolism) in Roseovarius lutimaris.
